Glycogen biosynthesis in Pseudolysinimonas yzui

Class: Glycan biosynthesis. Proteins placed by automatic annotation (unreviewed entries).

Member: glucose-1-phosphate adenylyltransferase (EC 2.7.7.27). Genes: glgC (GCM10011600_08040, A0A8J3M2X3)
  alpha-D-glucose 1-phosphate + ATP + H(+) = ADP-alpha-D-glucose + diphosphate [RHEA:12120]
Other members. Genes: glgB (GCM10011600_03750, A0A8J3LYE0)
